A KEGG organism pathway
Organism: Lactococcus formosensis (Prokaryotes > Bacteria > Bacilli > Lactococcus)
The steps and any description are KEGG's general ones. This genome's genes are matched to them by orthology.
Only part of this genome's gene assignments is listed here.

## Genes
cysE (LMK00_09405): serine O-acetyltransferase [K00640; EC 2.3.1.30]
LMK00_01990: undecaprenyl/decaprenyl-phosphate alpha-N-acetylglucosaminyl 1-phosphate transferase [K02851; EC 2.7.8.33, 2.7.8.35]

The pathway described above: Exopolysaccharide biosynthesis - Lactococcus formosensis
KEGG pathway lfo00543
Class: Metabolism > Glycan biosynthesis and metabolism
